# Base excision repair - Zerene cesonia (dogface butterfly)
KEGG pathway zce03410
Organism: Zerene cesonia (dogface butterfly) (Eukaryotes > Animals > Insects > Lepidoptera)
Projected from a reference pathway through KEGG orthologs, so not all of it need apply to this organism.
Class: Genetic Information Processing > Replication and repair

## Genes
Ogg1 (119834139): N-glycosylase/DNA lyase [K03660; EC 3.2.2.-, 4.2.99.18]
Smug (119828506): single-strand selective monofunctional uracil DNA glycosylase [K10800; EC 3.2.2.-]
119833602: methyl-CpG-binding domain protein 4-like isoform X1 [K10801; EC 3.2.2.-]
Tdg (119837551): atrophin-1 isoform X1 [K20813; EC 3.2.2.29]
119833192: DNA-(apurinic or apyrimidinic site) endonuclease-like [K10771; EC 3.1.11.2]
PNKP (119830758): uncharacterized protein F21D5.5 isoform X1 [K08073; EC 3.1.3.32, 2.7.1.78]
gkt (119839291): probable tyrosyl-DNA phosphodiesterase [K10862; EC 3.1.4.-]
119834191: DNA polymerase beta-like isoform X1 [K02330; EC 2.7.7.7, 4.2.99.-]
119833439: high mobility group protein DSP1-like [K10802]
119831124: poly [ADP-ribose] polymerase-like [K24070; EC 2.4.2.30]
119831501: poly [ADP-ribose] polymerase-like isoform X1 [K24070; EC 2.4.2.30]
119830031: uncharacterized protein LOC119830031 [K07759; EC 3.2.1.143]
119830360: uncharacterized protein LOC119830360 isoform X1 [K07759; EC 3.2.1.143]
Parg (119834281): poly(ADP-ribose) glycohydrolase [K07759; EC 3.2.1.143]
Aptx (119840816): aprataxin [K10863; EC 3.6.1.70, 3.6.1.71, 3.6.1.72]
XRCC1 (119833016): DNA repair protein XRCC1 [K10803]
tam (119837463): DNA polymerase subunit gamma-1, mitochondrial [K02332; EC 2.7.7.7]
DNApol-gamma35 (119832185): DNA polymerase subunit gamma-2, mitochondrial isoform X1 [K02333]
DNAlig3 (119839513): DNA ligase 3 [K10776; EC 6.5.1.1]
PolD1 (119834992): DNA polymerase delta catalytic subunit [K02327; EC 2.7.7.7]
PolD2 (119828312): DNA polymerase delta subunit 2 [K02328]
PolD3 (119836798): DNA polymerase delta subunit 3 [K03504]
DNApol-epsilon255 (119828842): DNA polymerase epsilon catalytic subunit 1 [K02324; EC 2.7.7.7]
DNApol-epsilon58 (119836786): DNA polymerase epsilon subunit 2 [K02325; EC 2.7.7.7]
Chrac-14 (119836013): DNA polymerase epsilon subunit 3 [K02326; EC 2.7.7.7]
PolE4 (119831138): DNA polymerase epsilon subunit 4 [K03506; EC 2.7.7.7]
Pcna (119831191): proliferating cell nuclear antigen isoform X1 [K04802]
Gnf1 (119830291): replication factor C subunit 1 [K10754]
119830307: replication factor C subunit 4 isoform X1 [K10755]
RfC4 (119837405): replication factor C subunit 2 [K10755]
RfC3 (119830714): replication factor C subunit 5 isoform X1 [K10756]
RfC38 (119833909): replication factor C subunit 3 [K10756]
Fen1 (119837077): flap endonuclease 1 [K04799; EC 3.1.-.-]
119837041: DNA ligase 1-like [K10747; EC 6.5.1.1, 6.5.1.6, 6.5.1.7]
119837218: DNA ligase 1-like [K10747; EC 6.5.1.1, 6.5.1.6, 6.5.1.7]
119830138: DNA-3-methyladenine glycosylase 1-like [K01246; EC 3.2.2.20]
